Glycerophospholipid metabolism in Arthrobacter subterraneus

Class: Membrane lipid metabolism. Proteins placed by automatic annotation (unreviewed entries).

Member: glycerol-3-phosphate dehydrogenase [NAD(P)(+)] (EC 1.1.1.94); glycerol-3-phosphate dehydrogenase (NAD(+)) (EC 1.1.1.8). Genes: gpsA (SAMN04488693_10388, A0A1G8FJU8)
  sn-glycerol 3-phosphate + NAD(+) = dihydroxyacetone phosphate + NADH + H(+) [RHEA:11092]
  sn-glycerol 3-phosphate + NADP(+) = dihydroxyacetone phosphate + NADPH + H(+) [RHEA:11096]
